PTEN Regulation

Organism: Xenopus tropicalis
Source: Reactome R-XTR-6807070

Inferred computationally, by protein orthology, from the curated human pathway; names of forms and residue numbers follow that pathway's proteins.

Part of: PI3K/AKT Signaling
Child pathways:
- Regulation of PTEN localization
- Regulation of PTEN stability and activity
- Regulation of PTEN gene transcription

PMID: 25547115, 12297295, 26415504, 24270891, 19729658, 23856247, 18716620, 26910647, 24344134, 18757404, 19345329, 20080666, 26183061, 23073177, 19884659, 18172008, 25737250, 26561776, 23888040, 24367090, 16829519, 23419514, 17681183, 26280536, 18487508, 21532586, 11781575, 11378386, 16418168, 24429633, 17218261, 16702404, 25884169, 20577206, 20388916, 19473982, 22000013, 19440552, 25224693, 25867063, 19487573, 18199536, 11545734, 18327259, 23013792, 23604351, 11035045, 26279303, 17974977, 22427670, 25728608, 17218260, 21289308, 26862215

Participating genes (sub-pathways included) (48): LOC100485429, frk, gatad2a, gatad2b, hdac1, hdac2, mbd3, mkrn1, mta1, mta2, otud3, prex2, psma1, psma2, psma3, psma4, psma5, psma6, psma7, psmb1, psmb2, psmc1, psmc2, psmc3, psmc4, psmc5, psmc6, psmd1, psmd11, psmd12, psmd13, psmd14, psmd2, psmd3, psmd6, psmd7, psmd8, pten, rbbp4, rbbp7, rnf146, rps27a, sall4, stub1, uba52, ubc, usp7, wwp2